Protein modification > phosphorylation > protein tyrosine phosphatase (PTP) superfamily > PTP phosphatase (SSU72)
Marchantia polymorpha, MapMan bin assignment (PLAZA 5.0)

Identifier: 18.4.24.3
Parent bin: Protein modification > phosphorylation > protein tyrosine phosphatase (PTP) superfamily

Genes assigned to this bin (1):
- Mapoly0058s0033
